Vitamin B12 metabolism in Barnesiella intestinihominis ERR2221140
Subsystem of AGORA2 Barnesiella intestinihominis ERR2221140, a genome-scale metabolic model of Barnesiella intestinihominis ERR2221140, version 2.01. It holds 6 reactions.

1. Cobinamide adenyltransferase (CBIAT), EC 2.5.1.17
   ATP + Cobinamide + proton ⇌ Adenosyl cobinamide + triphosphate(5-)  (cytosol)

2. Adenosyl cobinamide kinase (ADOCBIK), EC 2.7.1.156
   Adenosyl cobinamide + ATP → Adenosyl cobinamide phosphate + ADP + proton  (cytosol)

3. Adenosyl cobinamide phosphate guanyltransferase (ACBIPGT), EC 2.7.1.156
   Adenosyl cobinamide phosphate + GTP + proton → Adenosine-GDP-cobinamide + Diphosphate  (cytosol)

4. Adenosylcobalamin 5-phosphate synthase (ADOCBLS), EC 3.1.3.73
   Adenosine-GDP-cobinamide + N1-(alpha-D-ribosyl)-5,6-dimethylbenzimidazole → Adenosylcobalamin + GMP + proton  (cytosol)

5. Oxygen Independent coproporphyrinogen-III oxidase (CPPPGO2), EC 1.3.99.22
   2 S-Adenosyl-L-methionine + Coproporphyrinogen III → 2 Carbon dioxide + 2 5-Deoxyadenosine + 2 L-methionine + Protoporphyrinogen IX  (cytosol)

6. alpha-ribazole 5-phosphate phosphatase (RZ5PP), EC 3.1.3.-
   N1-(5-Phospho-alpha-D-ribosyl)-5,6-dimethylbenzimidazole + Water → hydrogenphosphate + N1-(alpha-D-ribosyl)-5,6-dimethylbenzimidazole  (cytosol)